Butanoate metabolism - Hymenobacter qilianensis
KEGG pathway hqi00650
Organism: Hymenobacter qilianensis (Prokaryotes > Bacteria > Bacteroidota > Hymenobacter)
Derived from the reference map by orthology, which does not show that the pathway is active here.
Class: Metabolism > Carbohydrate metabolism

Reactions
* Acetyl-CoA <=> Acetoacetyl-CoA. 2 Acetyl-CoA <=> CoA + Acetoacetyl-CoA (R00238, EC 2.3.1.9). Catalysed by acetyl-CoA C-acetyltransferase: H9L05_19655.
* (S)-3-Hydroxy-3-methylglutaryl-CoA => Acetoacetate + Acetyl-CoA. (S)-3-Hydroxy-3-methylglutaryl-CoA <=> Acetyl-CoA + Acetoacetate (R01360, EC 4.1.3.4). Catalysed by hydroxymethylglutaryl-CoA lyase: H9L05_18385.
* Succinate semialdehyde => Succinate. Succinate semialdehyde + NAD+ + H2O <=> Succinate + NADH + H+ (R00713, EC 1.2.1.16). Catalysed by succinate-semialdehyde dehydrogenase / glutarate-semialdehyde dehydrogenase: H9L05_19285.
* Succinate semialdehyde => Succinate. Succinate semialdehyde + NADP+ + H2O <=> Succinate + NADPH + H+ (R00714, EC 1.2.1.16, 1.2.1.79). Catalysed by succinate-semialdehyde dehydrogenase / glutarate-semialdehyde dehydrogenase: H9L05_19285.
* Acetoacetate <=> Acetoacetyl-CoA. Succinyl-CoA + Acetoacetate <=> Succinate + Acetoacetyl-CoA (R00410, EC 2.8.3.5). Catalysed by 3-oxoacid CoA-transferase subunit A: H9L05_12335; 3-oxoacid CoA-transferase subunit B: H9L05_12325.
* Propan-2-ol <=> Acetone. Propan-2-ol + NAD+ <=> Acetone + NADH + H+ (R10703, EC 1.1.1.-). Catalysed by alcohol dehydrogenase: H9L05_21580.
* Succinate <=> Fumarate. Quinone + Succinate <=> Hydroquinone + Fumarate (R02164, EC 1.3.5.1). Catalysed by succinate dehydrogenase flavoprotein subunit: H9L05_01160; succinate dehydrogenase iron-sulfur subunit: H9L05_01165; succinate dehydrogenase cytochrome b subunit: H9L05_01155.
* Pyruvate => (S)-2-Acetolactate. (S)-2-Acetolactate + CO2 <=> 2 Pyruvate (R00226, EC 2.2.1.6). Catalysed by acetolactate synthase I/II/III large subunit: ilvB (H9L05_15165); acetolactate synthase I/III small subunit: ilvN (H9L05_15170).
* Butanoyl-CoA => Crotonoyl-CoA. Butanoyl-CoA + FAD <=> FADH2 + Crotonoyl-CoA (R01175, EC 1.3.8.1). Catalysed by butyryl-CoA dehydrogenase: H9L05_09905.
* Crotonoyl-CoA <=> (S)-3-Hydroxybutanoyl-CoA. (S)-3-Hydroxybutanoyl-CoA <=> Crotonoyl-CoA + H2O (R03026, EC 4.2.1.150, 4.2.1.17). Catalysed by enoyl-CoA hydratase: H9L05_18970; short-chain-enoyl-CoA hydratase: H9L05_09715.
* (S)-3-Hydroxybutanoyl-CoA <=> Acetoacetyl-CoA. (S)-3-Hydroxybutanoyl-CoA + NADP+ <=> Acetoacetyl-CoA + NADPH + H+ (R01976, EC 1.1.1.157). Catalysed by 3-hydroxybutyryl-CoA dehydrogenase: H9L05_07280, H9L05_18055.
